Glycosylphosphatidylinositol (GPI)-anchor biosynthesis - Rana temporaria (common frog)
KEGG pathway rtem00563
Organism: Rana temporaria (common frog) (Eukaryotes > Animals > Amphibians > Anura)
Derived from the reference map by orthology, which does not show that the pathway is active here.
Class: Metabolism > Glycan biosynthesis and metabolism

[GPI-anchor biosynthesis, core oligosaccharide (module M00065, complete in this genome)]
1. 1-Phosphatidyl-D-myo-inositol => (GlcNAc)1 (Ino-P)1. UDP-N-acetyl-D-glucosamine + 1-Phosphatidyl-D-myo-inositol <=> UDP + G00143 (R05916, EC 2.4.1.198). Catalysed by phosphatidylinositol N-acetylglucosaminyltransferase subunit A: PIGA (120927770); phosphatidylinositol N-acetylglucosaminyltransferase subunit H: PIGH (120916202); phosphatidylinositol N-acetylglucosaminyltransferase subunit C: PIGC (120945749); phosphatidylinositol N-acetylglucosaminyltransferase subunit Q: PIGQ (120943313); phosphatidylinositol N-acetylglucosaminyltransferase subunit P: PIGP (120927944); dolichol phosphate-mannose biosynthesis regulatory protein: DPM2 (120914216); phosphatidylinositol N-acetylglucosaminyltransferase subunit Y: PIGY (120916476).
2. (GlcNAc)1 (Ino-P)1 => (GlcN)1 (Ino-P)1. G00143 + H2O <=> G00144 + Acetate (R05917, EC 3.5.1.89). Catalysed by N-acetylglucosaminylphosphatidylinositol deacetylase: PIGL (120927738).
3. (GlcN)1 (Ino-P)1 => (GlcN)1 (Ino(acyl)-P)1. G00144 + Palmitoyl-CoA <=> G00145 + CoA (R05918, EC 2.3.-.-). Catalysed by glucosaminylphosphatidylinositol acyltransferase: PIGW (120927307).
4. (GlcN)1 (Ino(acyl)-P)1 => (GlcN)1 (Ino(acyl)-P)1 (Man)1. Dolichyl phosphate D-mannose + G00145 <=> Dolichyl phosphate + G00146 (R05919, EC 2.4.1.-). Catalysed by GPI mannosyltransferase 1 subunit M: PIGM (120940497); GPI mannosyltransferase 1 subunit X: PIGX (120936440).
5. (GlcN)1 (Ino(acyl)-P)1 (Man)1 <=> (GlcN)1 (Ino(acyl)-P)1 (Man)2. G00146 + Dolichyl phosphate D-mannose <=> G13128 + Dolichyl phosphate (R12350, EC 2.4.1.-). Catalysed by GPI mannosyltransferase 2: PIGV (120913829).
6. (GlcN)1 (Ino(acyl)-P)1 (Man)2 <=> (GlcN)1 (Ino(acyl)-P)1 (Man)2 (EtN)1 (P)1. G13128 + Phosphatidylethanolamine <=> G00148 + 1,2-Diacyl-sn-glycerol (R12351, EC 2.7.-.-). Catalysed by GPI ethanolamine phosphate transferase 1: PIGN (120940626).
7. (GlcN)1 (Ino(acyl)-P)1 (Man)2 (EtN)1 (P)1 => (GlcN)1 (Ino(acyl)-P)1 (Man)3 (EtN)1 (P)1. Dolichyl phosphate D-mannose + G00148 <=> Dolichyl phosphate + G00149 (R05922, EC 2.4.1.-). Catalysed by GPI mannosyltransferase 3: PIGB (120931365).
8. (GlcN)1 (Ino(acyl)-P)1 (Man)3 (EtN)1 (P)1 => (GlcN)1 (Ino(acyl)-P)1 (Man)3 (EtN)2 (P)2. Phosphatidylethanolamine + G00149 <=> 1,2-Diacyl-sn-glycerol + G13044 (R08107, EC 2.7.-.-). Catalysed by GPI ethanolamine phosphate transferase 2/3 subunit F: PIGF (120937973); GPI ethanolamine phosphate transferase 3 subunit O: PIGO (120925535).
9. (GlcN)1 (Ino(acyl)-P)1 (Man)3 (EtN)2 (P)2 => (GlcN)1 (Ino(acyl)-P)1 (Man)3 (EtN)3 (P)3. Phosphatidylethanolamine + G13044 <=> 1,2-Diacyl-sn-glycerol + G13152 (R12702, EC 2.7.-.-). Catalysed by GPI ethanolamine phosphate transferase 2/3 subunit F: PIGF; ethanolamine phosphate transferase 2 subunit G: PIGG (120913028).

[GPI-anchor remodeling (module M00983, complete in this genome)]
1. C22970 => C22971. C22970 + H2O <=> C22971 + Hexadecanoic acid (R13398, EC 3.-.-.-). Catalysed by GPI inositol-deacylase: PGAP1 (120943681).
2. C22971 => C22963. C22971 + H2O <=> C22963 + Ethanolamine phosphate (R13399, EC 3.1.-.-). Catalysed by ethanolamine phosphate phosphodiesterase: MPPE1 (120940860).
3. C22963 => C22964. C22963 + H2O <=> C22964 + Unsaturated fatty acid (R13394, EC 3.1.1.-). Catalysed by post-GPI attachment to proteins factor 3: PGAP3 (120919610).
4. C22964 => C22965. C22964 + Stearoyl-CoA <=> C22965 + CoA (R13396, EC 2.3.1.-). Catalysed by post-GPI attachment to proteins factor 2: PGAP2 (120928766).

[Further reactions]
- (GlcN)1 (Ino-P)1 => 6-(alpha-D-glucosaminyl)-1D-myo-inositol. G00144 + H2O <=> 6-(alpha-D-glucosaminyl)-1D-myo-inositol + Phosphatidate (R06623, EC 3.1.4.50). Catalysed by glycosylphosphatidylinositol phospholipase D: GPLD1 (120940771).
- Dolichyl phosphate D-mannose + (GlcN)1 (Ino(acyl)-P)1 (Man)3 (EtN)1 (P)1 => (GlcN)1 (Ino(acyl)-P)1 (Man)4 (EtN)1 (P)1. Dolichyl phosphate D-mannose + G00149 <=> Dolichyl phosphate + G00140 (R07129, EC 2.4.1.-). Catalysed by GPI mannosyltransferase 4: PIGZ (120936808).
- (GlcN)1 (Ino(acyl)-P)1 (Man)4 (EtN)1 (P)1 + Phosphatidylethanolamine => (GlcN)1 (Ino(acyl)-P)1 (Man)4 (EtN)2 (P)2. Phosphatidylethanolamine + G00140 <=> 1,2-Diacyl-sn-glycerol + G00141 (R05923, EC 2.7.-.-). Catalysed by GPI ethanolamine phosphate transferase 2/3 subunit F: PIGF; GPI ethanolamine phosphate transferase 3 subunit O: PIGO.
- (GlcN)1 (Ino(acyl)-P)1 (Man)4 (EtN)2 (P)2 + Phosphatidylethanolamine => (GlcN)1 (Ino(acyl)-P)1 (Man)4 (EtN)3 (P)3. Phosphatidylethanolamine + G00141 <=> 1,2-Diacyl-sn-glycerol + G00151 (R05924, EC 2.7.-.-). Catalysed by GPI ethanolamine phosphate transferase 2/3 subunit F: PIGF; ethanolamine phosphate transferase 2 subunit G: PIGG.
- C22972 => Hexadecanoic acid + C22966. C22972 + H2O <=> C22966 + Hexadecanoic acid (R12687, EC 3.-.-.-). Catalysed by GPI inositol-deacylase: PGAP1.
- C22966 => C22967. C22966 + H2O <=> C22967 + Unsaturated fatty acid (R13395, EC 3.1.1.-). Catalysed by post-GPI attachment to proteins factor 3: PGAP3.
- (GlcN)1 (Man)3 (EtN)2 (P)2 (protein)1 (Ino-P)1 => (GalNAc)1 (GlcN)1 (Man)3 (EtN)2 (P)2 (protein)1 (Ino-P)1. UDP-N-acetyl-D-galactosamine + G13046 <=> UDP + G13350 (R13390). Catalysed by post-GPI attachment to proteins factor 4: PGAP4 (120909257).
- (GalNAc)1 (GlcN)1 (Man)3 (EtN)2 (P)2 (protein)1 (Ino-P)1 => (Gal)1 (GalNAc)1 (GlcN)1 (Man)3 (EtN)2 (P)2 (protein)1 (Ino-P)1. UDP-D-galactose + G13350 <=> UDP + G13351 (R13391, EC 2.4.1.62). Catalysed by ganglioside galactosyltransferase: B3GALT4 (120914313).

[Other genes on the map]
- GPAA1 (120939745): GPI-anchor transamidase subunit GAA1 [K05289]
- PIGK (120946005): GPI-anchor transamidase subunit K [K05290]
- PIGS (120927682): GPI-anchor transamidase subunit S [K05291]
- PIGT (120918655): GPI-anchor transamidase subunit T [K05292]
- PIGU (120918696): GPI-anchor transamidase subunit U [K05293]

[Modules complete in this genome]
- GPI-anchor biosynthesis, core oligosaccharide (M00065)
- GPI-anchor remodeling (M00983)
